# Porphyrin metabolism - Gloeobacter violaceus
KEGG pathway gvi00860
Organism: Gloeobacter violaceus (Prokaryotes > Bacteria > Cyanobacteriota > Gloeobacter)
Genes are placed on KEGG's reference pathway by orthology. The organism may not use every step.
Class: Metabolism > Metabolism of cofactors and vitamins

## Heme biosynthesis, plants and bacteria, glutamate => heme (module M00121, complete in this genome)
1) L-Glutamate => L-Glutamyl-tRNA(Glu). tRNA(Glu) + L-Glutamate + ATP <=> L-Glutamyl-tRNA(Glu) + Diphosphate + AMP (R05578, EC 6.1.1.17). Catalysed by glutamyl-tRNA synthetase: gltX (gll2378).
2) L-Glutamyl-tRNA(Glu) => (S)-4-Amino-5-oxopentanoate. L-Glutamyl-tRNA(Glu) + NADPH + H+ <=> (S)-4-Amino-5-oxopentanoate + tRNA(Glu) + NADP+ (R04109, EC 1.2.1.70). Catalysed by glutamyl-tRNA reductase: hemA (glr1218).
3) (S)-4-Amino-5-oxopentanoate => 5-Aminolevulinate. 5-Aminolevulinate <=> (S)-4-Amino-5-oxopentanoate (R02272, EC 5.4.3.8). Catalysed by glutamate-1-semialdehyde 2,1-aminomutase: hemL (glr0071).
4) 5-Aminolevulinate => Porphobilinogen. 2 5-Aminolevulinate <=> Porphobilinogen + 2 H2O (R00036, EC 4.2.1.24). Catalysed by porphobilinogen synthase: hemB (glr4358).
5) Porphobilinogen => Hydroxymethylbilane. 4 Porphobilinogen + H2O <=> Hydroxymethylbilane + 4 Ammonia (R00084, EC 2.5.1.61). Catalysed by hydroxymethylbilane synthase: hemC (glr3212).
6) Hydroxymethylbilane => Uroporphyrinogen III. Hydroxymethylbilane <=> Uroporphyrinogen III + H2O (R03165, EC 4.2.1.75). Catalysed by uroporphyrinogen III methyltransferase / synthase: hemD (glr1234).
7) Uroporphyrinogen III => Coproporphyrinogen III. Uroporphyrinogen III <=> Coproporphyrinogen III + 4 CO2 (R03197, EC 4.1.1.37). Catalysed by uroporphyrinogen decarboxylase: hemE (gll3877).
8) Coproporphyrinogen III => Protoporphyrinogen IX. Coproporphyrinogen III + Oxygen <=> Protoporphyrinogen IX + 2 CO2 + 2 H2O (R03220, EC 1.3.3.3). Catalysed by coproporphyrinogen III oxidase: hemF (gll3876).
9) Protoporphyrinogen IX => Protoporphyrin. Protoporphyrinogen IX + 3 Oxygen <=> Protoporphyrin + 3 Hydrogen peroxide (R03222, EC 1.3.3.4). Catalysed by protoporphyrinogen/coproporphyrinogen III oxidase: hemG (glr0943). Alternatively: Protoporphyrinogen IX + 3 Acceptor <=> Protoporphyrin + 3 Reduced acceptor (R12605, EC 1.3.99.-). Catalysed by protoporphyrinogen IX oxidase: ORF_ID:gll3040 (gll3040).
10) Protoporphyrin => Heme. Protoporphyrin + Fe2+ <=> Heme + 2 H+ (R00310, EC 4.98.1.1). Catalysed by protoporphyrin/coproporphyrin ferrochelatase: hemH (gll0839).

## Cobalamin biosynthesis, anaerobic, uroporphyrinogen III => sirohydrochlorin => cobyrinate a,c-diamide (module M00924, partly present)
1) Uroporphyrinogen III => Precorrin 2. 2 S-Adenosyl-L-methionine + Uroporphyrinogen III <=> 2 S-Adenosyl-L-homocysteine + Precorrin 2 (R03194, EC 2.1.1.107). Catalysed by uroporphyrin-III C-methyltransferase: cobA (glr2580); uroporphyrinogen III methyltransferase / synthase: hemD.
2) Precorrin 2 => Sirohydrochlorin. Reaction R03947. No gene is listed for this step.
3) Sirohydrochlorin => Cobalt-sirohydrochlorin. Sirohydrochlorin + Cobalt ion <=> Cobalt-sirohydrochlorin + 2 H+ (R05807, EC 4.99.1.3). Catalysed by sirohydrochlorin cobaltochelatase: ORF_ID:gll4193 (gll4193).
4) Cobalt-sirohydrochlorin => Cobalt-factor III. Cobalt-sirohydrochlorin + S-Adenosyl-L-methionine <=> Cobalt-factor III + S-Adenosyl-L-homocysteine (R05808, EC 2.1.1.151). Catalysed by precorrin-2/cobalt-factor-2 C20-methyltransferase: cobI (gll0377).
5) Cobalt-factor III => Cobalt-precorrin 4. S-Adenosyl-L-methionine + Cobalt-factor III + Reduced acceptor <=> S-Adenosyl-L-homocysteine + Cobalt-precorrin 4 + Acceptor (R11580, EC 2.1.1.272). Catalysed by cobalt-precorrin 5A hydrolase / cobalt-factor III methyltransferase / precorrin-3B C17-methyltransferase: cobJ (gll2546).
6) Cobalt-precorrin 4 => Cobalt-precorrin 5A. Cobalt-precorrin 4 + S-Adenosyl-L-methionine <=> Cobalt-precorrin 5A + S-Adenosyl-L-homocysteine (R05810, EC 2.1.1.271). Catalysed by precorrin-4/cobalt-precorrin-4 C11-methyltransferase: cobM (gll1377).
7) Cobalt-precorrin 5A => Cobalt-precorrin 5B. Cobalt-precorrin 5A + H2O <=> Cobalt-precorrin 5B + Acetaldehyde (R07772, EC 3.7.1.12). Catalysed by cobalt-precorrin 5A hydrolase / cobalt-factor III methyltransferase / precorrin-3B C17-methyltransferase: cobJ.
8) Cobalt-precorrin 5B => Cobalt-precorrin 6. Cobalt-precorrin 5B + S-Adenosyl-L-methionine <=> Cobalt-precorrin 6 + S-Adenosyl-L-homocysteine (R07773, EC 2.1.1.195). Catalysed by cobalt-precorrin-5B (C1)-methyltransferase: gll1629.
9) Cobalt-precorrin 6 => Cobalt-dihydro-precorrin 6. Reaction R05812. No gene is listed for this step.
10) Cobalt-dihydro-precorrin 6 => Cobalt-precorrin 7. Cobalt-dihydro-precorrin 6 + S-Adenosyl-L-methionine <=> Cobalt-precorrin 7 + S-Adenosyl-L-homocysteine + CO2 (R07774, EC 2.1.1.196). Catalysed by precorrin-6B C5,15-methyltransferase / cobalt-precorrin-6B C5,C15-methyltransferase: cobL (gll0378); cobalt-precorrin-6B (C15)-methyltransferase: cobL (gll4362).
11) Cobalt-precorrin 7 => Cobalt-precorrin 8. Cobalt-precorrin 7 + S-Adenosyl-L-methionine <=> Cobalt-precorrin 8 + S-Adenosyl-L-homocysteine (R07775, EC 2.1.1.289). Catalysed by precorrin-6B C5,15-methyltransferase / cobalt-precorrin-6B C5,C15-methyltransferase: cobL.
12) Cobalt-precorrin 8 <=> Cobyrinate (R05814, EC 5.4.99.60). Catalysed by precorrin-8X/cobalt-precorrin-8 methylmutase: cobH (gll0384).
13) Cobyrinate => Cob(II)yrinate a,c diamide. Cobyrinate + 2 L-Glutamine + 2 ATP + 2 H2O <=> Cob(II)yrinate a,c diamide + 2 L-Glutamate + 2 ADP + 2 Orthophosphate (R05815, EC 6.3.5.11). Catalysed by cobyrinic acid a,c-diamide synthase: cobB (glr3695).

## Cobalamin biosynthesis, cobyrinate a,c-diamide => cobalamin (module M00122, partly present)
1) Cob(II)yrinate a,c diamide => Adenosyl cobyrinate a,c diamide. 2 ATP + 2 Cob(II)yrinate a,c diamide + [Reduced NADPH---hemoprotein reductase] <=> 2 Triphosphate + 2 Adenosyl cobyrinate a,c diamide + [Oxidized NADPH---hemoprotein reductase] (R12184, EC 2.5.1.17). Catalysed by cob(I)alamin adenosyltransferase: ORF_ID:gll3511 (gll3511); cob(I)alamin adenosyltransferase: cobO (glr0385), ORF_ID:glr4320 (glr4320).
2) Adenosyl cobyrinate a,c diamide => Adenosyl cobyrinate hexaamide. Adenosyl cobyrinate a,c diamide + 4 L-Glutamine + 4 ATP + 4 H2O <=> Adenosyl cobyrinate hexaamide + 4 L-Glutamate + 4 Orthophosphate + 4 ADP (R05225, EC 6.3.5.10). Catalysed by adenosylcobyric acid synthase: cobQ (glr1772).
3) Adenosyl cobyrinate hexaamide => Adenosyl cobinamide. ATP + Adenosyl cobyrinate hexaamide + (R)-1-Aminopropan-2-ol <=> ADP + Orthophosphate + Adenosyl cobinamide (R07302, EC 6.3.1.10). Catalysed by adenosylcobinamide-phosphate synthase: cobD (glr2448).
4) Adenosyl cobinamide => Adenosyl cobinamide phosphate. Adenosyl cobinamide + ATP <=> Adenosyl cobinamide phosphate + ADP (R05221, EC 2.7.1.156). Catalysed by adenosylcobinamide kinase / adenosylcobinamide-phosphate guanylyltransferase: cobP (glr0747). Alternatively: Adenosyl cobinamide + GTP <=> Adenosyl cobinamide phosphate + GDP (R06558, EC 2.7.1.156). Catalysed by adenosylcobinamide kinase / adenosylcobinamide-phosphate guanylyltransferase: cobP.
* Alternative to steps 3-4: Adenosyl cobyrinate hexaamide => Adenosyl cobinamide phosphate. Adenosyl cobyrinate hexaamide + D-1-Aminopropan-2-ol O-phosphate + ATP <=> Adenosyl cobinamide phosphate + ADP + Orthophosphate (R06529, EC 6.3.1.10). Catalysed by adenosylcobinamide-phosphate synthase: cobD.
5) Adenosyl cobinamide phosphate => Adenosine-GDP-cobinamide. Adenosyl cobinamide phosphate + GTP <=> Adenosine-GDP-cobinamide + Diphosphate (R05222, EC 2.7.7.62). Catalysed by adenosylcobinamide kinase / adenosylcobinamide-phosphate guanylyltransferase: cobP.
6) New starting compound: Dimethylbenzimidazole => N1-(5-Phospho-alpha-D-ribosyl)-5,6-dimethylbenzimidazole. Reaction R04148. No gene is listed for this step.
7) N1-(5-Phospho-alpha-D-ribosyl)-5,6-dimethylbenzimidazole => alpha-Ribazole. Reaction R04594. No gene is listed for this step.
8) Adenosine-GDP-cobinamide + alpha-Ribazole => Cobamide coenzyme. Cobamide coenzyme + GMP <=> Adenosine-GDP-cobinamide + alpha-Ribazole (R05223, EC 2.7.8.26). Catalysed by adenosylcobinamide-GDP ribazoletransferase: cobS (gll3727).

## Heme biosynthesis, bacteria, glutamyl-tRNA => coproporphyrin III => heme (module M00926, partly present)
1) L-Glutamyl-tRNA(Glu) => (S)-4-Amino-5-oxopentanoate. Reaction R04109 (hemA), as in step 2 of module M00121.
2) (S)-4-Amino-5-oxopentanoate => 5-Aminolevulinate. Reaction R02272 (hemL), as in step 3 of module M00121.
3) 5-Aminolevulinate => Porphobilinogen. Reaction R00036 (hemB), as in step 4 of module M00121.
4) Porphobilinogen => Hydroxymethylbilane. Reaction R00084 (hemC), as in step 5 of module M00121.
5) Hydroxymethylbilane => Uroporphyrinogen III. Reaction R03165 (hemD), as in step 6 of module M00121.
6) Uroporphyrinogen III => Coproporphyrinogen III. Reaction R03197 (hemE), as in step 7 of module M00121.
7) Coproporphyrinogen III => Coproporphyrin III. Coproporphyrinogen III + 3 Oxygen <=> Coproporphyrin III + 3 Hydrogen peroxide (R04178, EC 1.3.3.15). Catalysed by protoporphyrinogen/coproporphyrinogen III oxidase: hemG.
8) Coproporphyrin III => Fe-coproporphyrin III. Fe-coproporphyrin III + 2 H+ <=> Coproporphyrin III + Fe2+ (R11329, EC 4.99.1.9). Catalysed by protoporphyrin/coproporphyrin ferrochelatase: hemH.
9) Fe-coproporphyrin III => Heme. Reaction R11522. No gene is listed for this step.

## Cobalamin biosynthesis, aerobic, uroporphyrinogen III => precorrin 2 => cobyrinate a,c-diamide (module M00925, partly present)
1) Uroporphyrinogen III => Precorrin 2. Reaction R03194 (cobA, hemD), as in step 1 of module M00924.
2) Precorrin 2 => Precorrin 3A. S-Adenosyl-L-methionine + Precorrin 2 <=> S-Adenosyl-L-homocysteine + Precorrin 3A + H+ (R03948, EC 2.1.1.130). Catalysed by precorrin-2/cobalt-factor-2 C20-methyltransferase: cobI.
3) Precorrin 3A => Precorrin 3B. Reaction R05217. No gene is listed for this step.
4) Precorrin 3B => Precorrin 4. S-Adenosyl-L-methionine + Precorrin 3B <=> S-Adenosyl-L-homocysteine + Precorrin 4 (R05180, EC 2.1.1.131). Catalysed by cobalt-precorrin 5A hydrolase / cobalt-factor III methyltransferase / precorrin-3B C17-methyltransferase: cobJ.
5) Precorrin 4 => Precorrin 5. S-Adenosyl-L-methionine + Precorrin 4 <=> S-Adenosyl-L-homocysteine + Precorrin 5 (R05181, EC 2.1.1.133). Catalysed by precorrin-4/cobalt-precorrin-4 C11-methyltransferase: cobM.
6) Precorrin 5 => Precorrin 6X. Reaction R05219. No gene is listed for this step.
7) Precorrin 6X => Precorrin 6Y. Reaction R05150. No gene is listed for this step.
8) Precorrin 6Y => Precorrin 8X. 2 S-Adenosyl-L-methionine + Precorrin 6Y <=> 2 S-Adenosyl-L-homocysteine + Precorrin 8X + CO2 (R05149, EC 2.1.1.132). Catalysed by precorrin-6B C5,15-methyltransferase / cobalt-precorrin-6B C5,C15-methyltransferase: cobL.
9) Precorrin 8X <=> Hydrogenobyrinate (R05177, EC 5.4.99.61). Catalysed by precorrin-8X/cobalt-precorrin-8 methylmutase: cobH.
10) Hydrogenobyrinate => Hydrogenobyrinate a,c diamide. Hydrogenobyrinate + 2 L-Glutamine + 2 ATP + 2 H2O <=> Hydrogenobyrinate a,c diamide + 2 Orthophosphate + 2 L-Glutamate + 2 ADP (R05224, EC 6.3.5.9). Catalysed by cobyrinic acid a,c-diamide synthase: cobB.
11) Hydrogenobyrinate a,c diamide => Cob(II)yrinate a,c diamide. Hydrogenobyrinate a,c diamide + Cobalt ion + ATP + H2O <=> Cob(II)yrinate a,c diamide + Orthophosphate + ADP + H+ (R05227, EC 6.6.1.2). Catalysed by cobaltochelatase CobN: cobN (glr3076).

## Further reactions
* Cob(I)yrinate a,c diamide => Adenosyl cobyrinate a,c diamide. Cob(I)yrinate a,c diamide + ATP <=> Adenosyl cobyrinate a,c diamide + Triphosphate (R05220, EC 2.5.1.17). Catalysed by cob(I)alamin adenosyltransferase: ORF_ID:gll3511; cob(I)alamin adenosyltransferase: cobO, ORF_ID:glr4320.
* Uroporphyrinogen I => Coproporphyrinogen I. Uroporphyrinogen I <=> Coproporphyrinogen I + 4 CO2 (R04972, EC 4.1.1.37). Catalysed by uroporphyrinogen decarboxylase: hemE.
* Protoporphyrin => Magnesium protoporphyrin. ATP + Protoporphyrin + Magnesium cation + H2O <=> ADP + Orthophosphate + Magnesium protoporphyrin + 2 H+ (R03877, EC 6.6.1.1). Catalysed by magnesium chelatase subunit H: chlH (gll2622), chlH (glr3328); magnesium chelatase subunit D: chlD (glr0870); magnesium chelatase subunit I: chlI (glr1714).
* Magnesium protoporphyrin => Magnesium protoporphyrin monomethyl ester. S-Adenosyl-L-methionine + Magnesium protoporphyrin <=> S-Adenosyl-L-homocysteine + Magnesium protoporphyrin monomethyl ester (R04237, EC 2.1.1.11). Catalysed by magnesium-protoporphyrin O-methyltransferase: chlM (glr4402).
* Magnesium protoporphyrin monomethyl ester => 13(1)-Hydroxy-magnesium-protoporphyrin IX 13-monomethyl ester. Magnesium protoporphyrin monomethyl ester + NADPH + H+ + Oxygen <=> 13(1)-Hydroxy-magnesium-protoporphyrin IX 13-monomethyl ester + NADP+ + H2O (R06265, EC 1.14.13.81). Catalysed by magnesium-protoporphyrin IX monomethyl ester (oxidative) cyclase: ycf59 (gll3625).
* 13(1)-Hydroxy-magnesium-protoporphyrin IX 13-monomethyl ester => 13(1)-Oxo-magnesium-protoporphyrin IX 13-monomethyl ester. 13(1)-Hydroxy-magnesium-protoporphyrin IX 13-monomethyl ester + NADPH + H+ + Oxygen <=> 13(1)-Oxo-magnesium-protoporphyrin IX 13-monomethyl ester + NADP+ + 2 H2O (R06266, EC 1.14.13.81). Catalysed by magnesium-protoporphyrin IX monomethyl ester (oxidative) cyclase: ycf59.
* 13(1)-Oxo-magnesium-protoporphyrin IX 13-monomethyl ester => Divinylprotochlorophyllide. 13(1)-Oxo-magnesium-protoporphyrin IX 13-monomethyl ester + NADPH + H+ + Oxygen <=> Divinylprotochlorophyllide + NADP+ + 2 H2O (R06267, EC 1.14.13.81). Catalysed by magnesium-protoporphyrin IX monomethyl ester (oxidative) cyclase: ycf59.
* Protochlorophyllide => Chlorophyllide. Chlorophyllide + NADP+ <=> Protochlorophyllide + NADPH + H+ (R03845, EC 1.3.1.33). Catalysed by protochlorophyllide reductase: por (glr2486).
* Chlorophyllide => Chlorophyll a. Chlorophyllide + Phytyl diphosphate <=> Chlorophyll a + Diphosphate (R06284, EC 2.5.1.62). Catalysed by chlorophyll/bacteriochlorophyll a synthase: chlG (glr1809).
* Bacteriochlorophyllide b => Geranylgeranyl bacteriochlorophyllide b. Bacteriochlorophyllide b + Geranylgeranyl diphosphate <=> Geranylgeranyl bacteriochlorophyllide b + Diphosphate (R11517, EC 2.5.1.133). Catalysed by chlorophyll/bacteriochlorophyll a synthase: chlG.
* Geranylgeranyl bacteriochlorophyllide b => Bacteriochlorophyll b. Geranylgeranyl bacteriochlorophyllide b + 3 NADPH + 3 H+ <=> Bacteriochlorophyll b + 3 NADP+ (R11518, EC 1.3.1.111). Catalysed by geranylgeranyl diphosphate/geranylgeranyl-bacteriochlorophyllide a reductase: chlP (glr4377).
* Bacteriochlorophyllide a => Geranylgeranyl bacteriochlorophyllide a. Geranylgeranyl diphosphate + Bacteriochlorophyllide a <=> Geranylgeranyl bacteriochlorophyllide a + Diphosphate (R11514, EC 2.5.1.133). Catalysed by chlorophyll/bacteriochlorophyll a synthase: chlG.
* Geranylgeranyl bacteriochlorophyllide a => Bacteriochlorophyll a. Bacteriochlorophyll a + 3 NADP+ <=> Geranylgeranyl bacteriochlorophyllide a + 3 NADPH + 3 H+ (R11226, EC 1.3.1.111). Catalysed by geranylgeranyl diphosphate/geranylgeranyl-bacteriochlorophyllide a reductase: chlP.
* Chlorophyllide b => Chlorophyll b. Chlorophyllide b + Phytyl diphosphate <=> Chlorophyll b + Diphosphate (R09067, EC 2.5.1.62). Catalysed by chlorophyll/bacteriochlorophyll a synthase: chlG.
* Protochlorophyllide => Chlorophyllide. Chlorophyllide + Oxidized ferredoxin + 2 ADP + 2 Orthophosphate <=> Protochlorophyllide + Reduced ferredoxin + 2 ATP + 2 H2O (R06282, EC 1.3.7.7). Catalysed by light-independent protochlorophyllide reductase subunit L: chlL (gll2370); light-independent protochlorophyllide reductase subunit N: chlN (gll2369); light-independent protochlorophyllide reductase subunit B: chlB (glr0215).
* Divinylprotochlorophyllide => Divinyl chlorophyllide a. Divinyl chlorophyllide a + NADP+ <=> Divinylprotochlorophyllide + NADPH + H+ (R06286, EC 1.3.1.33). Catalysed by protochlorophyllide reductase: por.
* Divinylprotochlorophyllide => Protochlorophyllide. Protochlorophyllide + 2 Oxidized ferredoxin <=> Divinylprotochlorophyllide + 2 Reduced ferredoxin + 2 H+ (R11519, EC 1.3.7.13). Catalysed by 3,8-divinyl protochlorophyllide a 8-vinyl-reductase (ferredoxin): ORF_ID:gll0878 (gll0878), ORF_ID:glr2543 (glr2543).
* Biliverdin => Bilirubin. Bilirubin + NAD+ <=> Biliverdin + NADH + H+ (R02391, EC 1.3.1.24). Catalysed by biliverdin reductase: bvdR (glr0850).
* Biliverdin => Bilirubin. Bilirubin + NADP+ <=> Biliverdin + NADPH + H+ (R02393, EC 1.3.1.24). Catalysed by biliverdin reductase: bvdR.
* Biliverdin => (3Z)-Phycocyanobilin. Biliverdin + 4 Reduced ferredoxin <=> (3Z)-Phycocyanobilin + 4 Oxidized ferredoxin (R05817, EC 1.3.7.5). Catalysed by phycocyanobilin:ferredoxin oxidoreductase: pcyA (glr2589).
* Biliverdin => 15,16-Dihydrobiliverdin. Biliverdin + Reduced ferredoxin <=> 15,16-Dihydrobiliverdin + Oxidized ferredoxin (R05818, EC 1.3.7.2). Catalysed by 15,16-dihydrobiliverdin:ferredoxin oxidoreductase: pebA (glr1260).
* 15,16-Dihydrobiliverdin => (3Z)-Phycoerythrobilin. 15,16-Dihydrobiliverdin + Reduced ferredoxin <=> (3Z)-Phycoerythrobilin + Oxidized ferredoxin (R05819, EC 1.3.7.3). Catalysed by phycoerythrobilin:ferredoxin oxidoreductase: pebB (glr1261).
* Heme => Heme O. Heme + H2O + trans,trans-Farnesyl diphosphate <=> Heme O + Diphosphate (R07411, EC 2.5.1.141). Catalysed by heme o synthase: ctaB (glr2166).
* Heme O => Heme A. Heme O + H2O + 2 Acceptor <=> Heme A + 2 Reduced acceptor (R07412, EC 1.17.99.9). Catalysed by heme a synthase: ORF_ID:glr2165 (glr2165).
* Heme => Biliverdin + Fe2+. Heme + 6 Reduced ferredoxin + 3 Oxygen + 6 H+ <=> Biliverdin + Fe2+ + CO + 6 Oxidized ferredoxin + 3 H2O (R11579, EC 1.14.15.20). Catalysed by heme oxygenase (biliverdin-producing, ferredoxin): ho1 (gll0410).
* Cob(I)alamin => Cobamide coenzyme. ATP + Cob(I)alamin <=> Triphosphate + Cobamide coenzyme (R01492, EC 2.5.1.17). Catalysed by cob(I)alamin adenosyltransferase: ORF_ID:gll3511; cob(I)alamin adenosyltransferase: cobO, ORF_ID:glr4320.
* Cobinamide => Adenosyl cobinamide. ATP + Cobinamide <=> Triphosphate + Adenosyl cobinamide (R07268, EC 2.5.1.17). Catalysed by cob(I)alamin adenosyltransferase: ORF_ID:gll3511; cob(I)alamin adenosyltransferase: cobO, ORF_ID:glr4320.

## Other genes on the map
* [EC:6.6.1.1]

## Modules complete in this genome
* Heme biosynthesis, plants and bacteria, glutamate => heme (M00121)
